A KEGG organism pathway
Organism: Suncus etruscus (white-toothed pygmy shrew) (Eukaryotes > Animals > Mammals > Eulipotyphla)
Derived from the reference map by orthology, which does not show that the pathway is active here.

Reaction sequence 1
(1) Propanoyl-CoA => (S)-Methylmalonyl-CoA. ATP + Propanoyl-CoA + HCO3- <=> ADP + Orthophosphate + (S)-Methylmalonyl-CoA (R01859, EC 6.4.1.3). Catalysed by propionyl-CoA carboxylase alpha subunit: PCCA (126016090); propionyl-CoA carboxylase beta subunit: PCCB (126012150).
(2) (S)-Methylmalonyl-CoA => (R)-Methylmalonyl-CoA. (R)-Methylmalonyl-CoA <=> (S)-Methylmalonyl-CoA (R02765, EC 5.1.99.1). Catalysed by methylmalonyl-CoA/ethylmalonyl-CoA epimerase: 125999473, MCEE (126021848).
(3) (R)-Methylmalonyl-CoA <=> Succinyl-CoA (R00833, EC 5.4.99.2). Catalysed by methylmalonyl-CoA mutase: MMUT (125996396).

Reaction sequence 2 (genes listed for only part of it)
(1) D-Ribulose 1,5-bisphosphate => 2-Phosphoglycolate + 3-Phospho-D-glycerate. Reaction R03140. No gene is listed for this step.
(2) 2-Phosphoglycolate => Glycolate. 2-Phosphoglycolate + H2O <=> Glycolate + Orthophosphate (R01334, EC 3.1.3.18). Catalysed by phosphoglycolate phosphatase: PGP (126001581).
(3) Glycolate + Oxygen <=> Glyoxylate + Hydrogen peroxide (R00475, EC 1.1.3.15). Catalysed by (S)-2-hydroxy-acid oxidase: HAO2 (125997543), HAO1 (126017388).
(4) Hydrogen peroxide => Oxygen. 2 Hydrogen peroxide <=> Oxygen + 2 H2O (R00009, EC 1.11.1.6). Catalysed by catalase: CAT (126017998).
(5) From the product of step 3: Glyoxylate + L-Glutamate => 2-Oxoglutarate + Glycine. Glycine + 2-Oxoglutarate <=> Glyoxylate + L-Glutamate (R00372, EC 2.6.1.44). Catalysed by alanine-glyoxylate transaminase / (R)-3-amino-2-methylpropionate-pyruvate transaminase: AGXT2 (126000012); alanine-glyoxylate transaminase / serine-glyoxylate transaminase / serine-pyruvate transaminase: AGXT (126008947).
  Alternative to step 5: Glyoxylate => Glycine. L-Alanine + Glyoxylate <=> Pyruvate + Glycine (R00369, EC 2.6.1.44). Catalysed by alanine-glyoxylate transaminase / (R)-3-amino-2-methylpropionate-pyruvate transaminase: AGXT2; alanine-glyoxylate transaminase / serine-glyoxylate transaminase / serine-pyruvate transaminase: AGXT.
(6) Glycine => L-Serine. 5,10-Methylenetetrahydrofolate + Glycine + H2O <=> Tetrahydrofolate + L-Serine (R00945, EC 2.1.2.1). Catalysed by glycine hydroxymethyltransferase: SHMT1 (126013693), SHMT2 (126022226).
(7) L-Serine + Glyoxylate <=> Hydroxypyruvate + Glycine (R00588, EC 2.6.1.45). Catalysed by alanine-glyoxylate transaminase / serine-glyoxylate transaminase / serine-pyruvate transaminase: AGXT.
(8) Hydroxypyruvate => D-Glycerate. D-Glycerate + NAD+ <=> Hydroxypyruvate + NADH + H+ (R01388, EC 1.1.1.81). Catalysed by glyoxylate/hydroxypyruvate reductase: GRHPR (126009377). Alternatively: D-Glycerate + NADP+ <=> Hydroxypyruvate + NADPH + H+ (R01392, EC 1.1.1.79, 1.1.1.81). Catalysed by glyoxylate/hydroxypyruvate reductase: GRHPR.
(9) D-Glycerate => 3-Phospho-D-glycerate. Reaction R01514. No gene is listed for this step.
(10) From the product of step 7: Glycine => Ammonia. Glycine + Tetrahydrofolate + NAD+ <=> 5,10-Methylenetetrahydrofolate + Ammonia + CO2 + NADH + H+ (R01221, EC 1.4.1.27). Catalysed by glycine cleavage system P protein (glycine dehydrogenase): GLDC (126012577); dihydrolipoyl dehydrogenase: DLD (126022408); glycine cleavage system T protein (aminomethyltransferase): AMT (126014072); glycine cleavage system H protein: 126020534, GCSH (126027285).

Reaction sequence 3 (genes listed for only part of it)
(1) Acetyl-CoA + Oxaloacetate <=> Citrate. Citrate + CoA <=> Acetyl-CoA + H2O + Oxaloacetate (R00351, EC 2.3.3.1). Catalysed by citrate synthase: CS (126022975).
(2) Citrate <=> cis-Aconitate. Citrate <=> cis-Aconitate + H2O (R01325, EC 4.2.1.3). Catalysed by aconitate hydratase: ACO2 (126006214), ACO1 (126008886).
(3) cis-Aconitate <=> Isocitrate. Isocitrate <=> cis-Aconitate + H2O (R01900, EC 4.2.1.3). Catalysed by aconitate hydratase: ACO2, ACO1.
(4) Isocitrate => Glyoxylate. Reaction R00479. No gene is listed for this step.
(5) Acetyl-CoA + Glyoxylate => (S)-Malate. Reaction R00472 or R00473 then R10612. No gene is listed for this step.
(6) (S)-Malate <=> Oxaloacetate. (S)-Malate + NAD+ <=> Oxaloacetate + NADH + H+ (R00342, EC 1.1.1.37). Catalysed by malate dehydrogenase: 126011292, MDH1 (126024356); malate dehydrogenase: MDH2 (126029579).

Further reactions
  Acetyl-CoA => Acetoacetyl-CoA. 2 Acetyl-CoA <=> CoA + Acetoacetyl-CoA (R00238, EC 2.3.1.9). Catalysed by acetyl-CoA C-acetyltransferase: ACAT2 (125996441), ACAT1 (126016460).
  (2S)-Ethylmalonyl-CoA <=> (2R)-Ethylmalonyl-CoA (R09979, EC 5.1.99.1). Catalysed by methylmalonyl-CoA/ethylmalonyl-CoA epimerase: 125999473, MCEE.
  Glycolate <=> Glyoxylate. Glycolate + NADP+ <=> Glyoxylate + NADPH + H+ (R00465, EC 1.1.1.79). Catalysed by glyoxylate/hydroxypyruvate reductase: GRHPR.
  L-Glutamate => L-Glutamine. ATP + L-Glutamate + Ammonia <=> ADP + Orthophosphate + L-Glutamine (R00253, EC 6.3.1.2). Catalysed by glutamine synthetase: GLUL (126013439).
  Hydroxypyruvate <=> 2-Hydroxy-3-oxopropanoate (R01394, EC 5.3.1.22). Catalysed by hydroxypyruvate isomerase: HYI (126011246).
  D-Glycerate => 2-Phospho-D-glycerate. D-Glycerate + ATP <=> 2-Phospho-D-glycerate + ADP (R08572, EC 2.7.1.165). Catalysed by glycerate 2-kinase: GLYCTK (126014425).
  Acetate => Acetyl-CoA. ATP + Acetate + CoA <=> AMP + Diphosphate + Acetyl-CoA (R00235, EC 6.2.1.1). Catalysed by acetyl-CoA synthetase: ACSS1 (126013244), ACSS2 (126017503).
  4-Hydroxy-2-oxoglutarate <=> Pyruvate + Glyoxylate (R00470, EC 4.1.3.16). Catalysed by 4-hydroxy-2-oxoglutarate aldolase: HOGA1 (125994794).
  N-Formylderivatives => Formate. L-Formylkynurenine + H2O <=> Formate + L-Kynurenine (R01959, EC 3.5.1.9). Catalysed by arylformamidase: AFMID (126013568).

Compounds on the reference map, across all species
Oxygen; CO2; Ammonia; Pyruvate; Acetyl-CoA; L-Glutamate; 2-Oxoglutarate; Hydrogen peroxide; Acetate; Oxaloacetate; Glycine; Succinate; Glyoxylate; L-Aspartate; Formate; L-Glutamine; L-Serine; Succinyl-CoA; Propanoyl-CoA; Glycerone phosphate; Butanoyl-CoA; (S)-Malate; Citrate; Glycolate; Hydroxypyruvate; 3-Phospho-D-glycerate; Oxalate; D-Glycerate; Glycolaldehyde; Isocitrate; Oxalyl-CoA; Acetoacetyl-CoA; cis-Aconitate; meso-Tartaric acid; 2-Phospho-D-glycerate; (S)-Methylmalonyl-CoA; Formyl-CoA; Crotonoyl-CoA; Pentanoyl-CoA; (R,R)-Tartaric acid; Dihydroxyfumarate; 2-Phosphoglycolate; 4-Hydroxy-2-oxoglutarate; 2-Hydroxy-3-oxopropanoate; D-Ribulose 1,5-bisphosphate; (R)-Methylmalonyl-CoA; Ethylene glycol; Mesaconate; 3-Ethylmalate; 3-Oxalomalate; 3-Propylmalate; Formyl phosphate; 2-Hydroxy-3-oxoadipate; 2-Hydroxy-3-oxosuccinate; trans-2,3-Epoxysuccinate; (R)-3-Hydroxybutanoyl-CoA; L-threo-3-Methylaspartate; L-Malyl-CoA; Iminoaspartate; L-erythro-3-Methylmalyl-CoA; 2-Methylfumaryl-CoA; N-Formylderivatives; (2S)-Ethylmalonyl-CoA; (2S)-Methylsuccinyl-CoA; D-erythro-3-Hydroxyaspartate; (2R)-Ethylmalonyl-CoA; D-Ribulose 1-phosphate

Name of this pathway: Glyoxylate and dicarboxylate metabolism - Suncus etruscus (white-toothed pygmy shrew)
KEGG pathway setr00630
Class: Metabolism > Carbohydrate metabolism

Modules complete in this genome
  Propanoyl-CoA metabolism, propanoyl-CoA => succinyl-CoA (M00741)
  Glycine cleavage system (M00621)

Related pathways
  Glycolysis / Gluconeogenesis; Citrate cycle (TCA cycle); Pentose phosphate pathway; Ascorbate and aldarate metabolism; Fatty acid degradation; Purine metabolism; Alanine, aspartate and glutamate metabolism; Glycine, serine and threonine metabolism; Cysteine and methionine metabolism; Pyruvate metabolism; Vitamin B6 metabolism; Nitrogen metabolism
